Novobiocin biosynthesis in Sulfurovum sp. (strain NBC37-1)
Subsystem of Path2Models BMID000000140827, a genome-scale metabolic model of Sulfurovum sp. (strain NBC37-1). It holds 2 reactions and 4 genes.
The model assigns no subsystems; reactions are grouped by the KEGG pathway of their KEGG reaction, so a group may be only a fragment of its pathway. Arrows are two-way because the pipeline did not curate directions.

1. L-tyrosine:2-oxoglutarate aminotransferase (MNXR32524_i), EC 2.6.1.1, 2.6.1.5, 2.6.1.57, 2.6.1.9
   2-oxoglutarate + L-tyrosine zwitterion <-> 3-(4-hydroxyphenyl)pyruvate + L-glutamate  (intracellular)
   Genes: SUN_1362 or SUN_2056

2. Prephenate:NAD+ oxidoreductase(decarboxylating) (MNXR4402_i), EC 1.3.1.12, 1.3.1.43, 1.3.1.52
   prephenate + NAD(+) <-> NADH(2-) + CO(2) + 3-(4-hydroxyphenyl)pyruvate  (intracellular)
   Genes: SUN_1998 or MetaCyc_GH25_2031_MONOMER

Genes: SUN_1362, SUN_2056, SUN_1998, MetaCyc_GH25_2031_MONOMER